A KEGG organism pathway
Organism: Andreesenella formicacetica (Prokaryotes > Bacteria > Clostridia > Andreesenella)
Genes are placed on KEGG's reference pathway by orthology. The organism may not use every step.

[Interactions and regulation (reference wiring, genes placed by orthology)]
- BJL90_08625 [agrC]/BJL90_08620 [agrC] activates BJL90_08615 [agrA] by phosphorylation.
- BJL90_08615 [agrA] induces expression of BJL90_08615 [agrA], BJL90_08625 [agrC]/BJL90_08620 [agrC] and BJL90_08630 [agrB].
- Oxygen activates BJL90_20460 [ciaH]/BJL90_11910 [ciaH].
- BJL90_13825 [luxS] is linked to R-THMF (relation type not given).
- BJL90_08630 [agrB] is linked to BJL90_08625 [agrC]/BJL90_08620 [agrC] via GBAP.

[Genes]
- BJL90_13825: S-ribosylhomocysteine lyase [K07173; EC 4.4.1.21]
- BJL90_15730: RNA chaperone Hfq [K03666]
- BJL90_07770: anthranilate synthase component I [K01657; EC 4.1.3.27]
- BJL90_07775: aminodeoxychorismate/anthranilate synthase component II [K01658; EC 4.1.3.27]
- BJL90_19370: hypothetical protein [K02055]
- BJL90_19360: hypothetical protein [K02053]
- BJL90_19365: hypothetical protein [K02054]
- BJL90_01930: hypothetical protein [K01999]
- BJL90_07140: branched-chain amino acid ABC transporter substrate-binding protein [K01999]
- BJL90_01925: branched-chain amino acid ABC transporter permease [K01997]
- BJL90_07145: branched-chain amino acid ABC transporter permease [K01997]
- BJL90_01920: branched-chain amino acid ABC transporter permease [K01998]
- BJL90_07150: branched-chain amino acid ABC transporter permease [K01998]
- BJL90_01915: ABC transporter ATP-binding protein [K01995]
- livG (BJL90_07155): high-affinity branched-chain amino acid ABC transporter ATP-binding protein LivG [K01995]
- BJL90_01910: ABC transporter ATP-binding protein [K01996]
- BJL90_07160: ABC transporter ATP-binding protein [K01996]
- BJL90_09160: hypothetical protein [K20276]
- BJL90_08740: cAMP-binding protein [K10914]
- BJL90_09970: Crp/Fnr family transcriptional regulator [K10914]
- BJL90_13290: endoglucanase [K01218; EC 3.2.1.78]
- BJL90_03430: riboflavin biosynthesis protein RibD [K11752; EC 3.5.4.26, 1.1.1.193]
- BJL90_04395: hypothetical protein [K09936]
- BJL90_08630: hypothetical protein [K07813]
- BJL90_08625: hypothetical protein [K07706; EC 2.7.13.3]
- BJL90_08620: hypothetical protein [K07706; EC 2.7.13.3]
- BJL90_08615: hypothetical protein [K07707]
- BJL90_20460: two-component sensor histidine kinase [K14982; EC 2.7.13.3]
- BJL90_11910: two-component sensor histidine kinase [K14982; EC 2.7.13.3]
- BJL90_13050: hypothetical protein [K02035]
- BJL90_00050: hypothetical protein [K02035]
- BJL90_00090: hypothetical protein [K02035]
- BJL90_10100: diguanylate phosphodiesterase [K02035]
- BJL90_18345: hypothetical protein [K02035]
- BJL90_00030: nickel ABC transporter permease subunit NikB [K02033]
- BJL90_00070: nickel ABC transporter permease subunit NikB [K02033]
- BJL90_18340: glutathione ABC transporter permease GsiC [K02033]
- BJL90_10105: ABC transporter permease [K02033]
- BJL90_00100: nickel ABC transporter permease subunit NikB [K02033]
- nikC (BJL90_00025): nickel ABC transporter permease subunit NikC [K02034]
- nikC (BJL90_00065): nickel ABC transporter permease subunit NikC [K02034]
- nikC (BJL90_00095): nickel ABC transporter permease subunit NikC [K02034]
- BJL90_18335: nickel ABC transporter permease subunit NikC [K02034]
- BJL90_10110: peptide ABC transporter permease [K02034]
- BJL90_00060: hypothetical protein [K02031]
- BJL90_00085: peptide ABC transporter ATP-binding protein [K02031]
- dppD (BJL90_18330): dipeptide ABC transporter ATP-binding protein DppD [K02031]
- BJL90_10115: ABC transporter ATP-binding protein [K02031]
- BJL90_05540: sporulation protein [K03217]
- BJL90_03890: preprotein translocase subunit SecE [K03073]
- BJL90_19700: preprotein translocase subunit SecG [K03075]
- BJL90_03720: preprotein translocase subunit SecY [K03076]
- BJL90_14395: preprotein translocase subunit YajC [K03210]
- BJL90_07210: preprotein translocase subunit SecA [K03070; EC 7.4.2.8]
- BJL90_16680: signal recognition particle-docking protein FtsY [K03110]
- BJL90_16670: signal recognition particle protein [K03106; EC 3.6.5.4]
- BJL90_15210: sporulation transcription factor Spo0A [K07699]

Name of this pathway: Quorum sensing - Andreesenella formicacetica
KEGG pathway cfm02024
Class: Cellular Processes > Cellular community - prokaryotes

Quorum sensing (QS) is a regulatory system that allows bacteria to share information about cell density and adjust gene expression accordingly. All QS bacteria produce and release chemical signal molecules called autoinducers (AIs) that increase in concentration as a function of cell density. The most commonly studied AIs belong to one of the following three categories: acylated homoserine lactones, also referred to as AI-1, used by Gram-negative bacteria; peptide signals, used by Gram-positive bacteria; and AI-2, used by both Gram-negative and Gram-positive bacteria. QS can be divided into at least 4 steps: production of AIs by the bacterial cell; release of AIs, either actively or passively, into the surrounding environment; recognition of AIs by specific receptors; and leading to changes in gene regulation once they exceed a threshold concentration. The processes controlled by QS include virulence, competence, conjugation, antibiotic production, motility, sporulation, and biofilm formation.
